# NOD1
Organism: Homo sapiens
Evidence: text mining, prediction, high-throughput screens or automatic expansion of pathway diagrams; not curated as such by hand
Identifier: Q9Y239
Protein name: Nucleotide-binding oligomerization domain-containing protein 1

Text-mined or predicted regulation:
1. IRF1 (Interferon regulatory factor 1) induces transcription of NOD1 [ARACNe-GTEx, ExTRI, GEREDB, JASPAR, ReMap, DoRothEA confidence B; PMID 12813035]
2. Transcription factors without a cited paper, each regulates transcription of NOD1: CEBPA, CTCF, E2F1, E2F4, EGR1, FOS, FOXA1, GATA3, HNF4A, SOX2, SPI1, STAT1, TFAP2C, TP53 [PAZAR, DoRothEA confidence D]; ETS1 [ARACNe-GTEx, PAZAR, DoRothEA confidence D]; IRF2 [HOCOMOCO, ReMap, DoRothEA confidence C]; MEF2B, TERF1, TFDP1 [ReMap, DoRothEA confidence D]